CTP biosynthesis via de novo pathway in Bifidobacterium dentium Bd1

Class: Pyrimidine metabolism. Proteins placed by automatic annotation (unreviewed entries).

Sub-pathway: UDP from UMP (UMPK route)
Step 1 of 1: UMP kinase (EC 2.7.4.22). Genes: pyrH (BDP_1199, D2QAJ1)
  UMP + ATP = UDP + ADP [RHEA:24400]

Sub-pathway: CTP from UDP
Step 2 of 2: CTP synthase (glutamine hydrolyzing) (EC 6.3.4.2). Genes: pyrG (BDP_1030, D2QA36)
  UTP + L-glutamine + ATP + H2O = CTP + L-glutamate + ADP + phosphate + 2 H(+) [RHEA:26426]
  L-glutamine + H2O = L-glutamate + NH4(+) [RHEA:15889]
  UTP + NH4(+) + ATP = CTP + ADP + phosphate + 2 H(+) [RHEA:16597]
